A KEGG organism pathway
Organism: Amycolatopsis rhizosphaerihabitans (Prokaryotes > Bacteria > Actinomycetota > Amycolatopsis)
Derived from the reference map by orthology, which does not show that the pathway is active here.
Only part of this genome's gene assignments is listed here.

[Interactions and regulation (reference wiring, genes placed by orthology)]
- Orthophosphate is linked to the complex of pstC + pstS (relation type not given).
- Betaine/Choline/L-Proline is linked to AB5I40_24230 [opuC] (relation type not given).
- Phospholipid is linked to the complex of AB5I40_23350 [mlaE] + AB5I40_14695 [mlaD]/AB5I40_23330 [mlaD] (relation type not given).
- Adenosine/Inosine/Uridine is linked to AB5I40_22320 [nupC] (relation type not given).
- D-Galactofuranose is linked to AB5I40_19875 [ytfQ] (relation type not given).

[Genes]
- pstC (AB5I40_28665): phosphate transport system permease protein [K02037]
- pstS (AB5I40_28660): phosphate transport system substrate-binding protein [K02040]
- AB5I40_23350: MlaE family ABC transporter permease [K02066]
- AB5I40_14695: MlaD family protein [K02067]
- AB5I40_23330: MCE family protein [K02067]
- AB5I40_24230: ABC transporter substrate-binding protein [K05845]
- ftsX (AB5I40_20125): cell division transport system permease protein [K09811]
- ftsE (AB5I40_20130): cell division transport system ATP-binding protein [K09812]
- mmsB (AB5I40_12500): putative multiple sugar transport system permease protein [K10547]
- mmsA (AB5I40_12495): putative multiple sugar transport system ATP-binding protein [K10548; EC 7.5.2.-]
- AB5I40_19875: ABC transporter substrate-binding protein [K23508]
- AB5I40_22320: ABC transporter permease [K23536]

This pathway is ABC transporters - Amycolatopsis rhizosphaerihabitans.
KEGG pathway arhi02010
Class: Environmental Information Processing > Membrane transport
